Pathway: Two-component system - Pseudomonas putida DOT-T1E
KEGG pathway ppx02020
Organism: Pseudomonas putida DOT-T1E (Prokaryotes > Bacteria > other Gammaproteobacteria > Pseudomonas)
Projected from a reference pathway through KEGG orthologs, so not all of it need apply to this organism.
Class: Environmental Information Processing > Signal transduction

## Interactions and regulation (reference wiring, genes placed by orthology)
Key: -> activation, -| inhibition, => induced expression, =| repressed expression, --- binding, -+- dissociation, ..> indirect effect, -/- lost interaction, ... state change.
Orthophosphate is linked to phoR (relation type not given)
phoR -> phoB (phosphorylation)
Magnesium cation is linked to phoQ (relation type not given)
phoQ -> phoP (phosphorylation)
Polymyxin B is linked to phoQ (relation type not given)
Potassium cation is linked to T1E_2969 [envZ] (relation type not given)
T1E_2969 [envZ] -> T1E_2970 [ompR] (phosphorylation)
T1E_4031 [rstB] -> T1E_4032 [rstA] (phosphorylation)
creC -> creB (phosphorylation)
T1E_4071 [cpxR] => htrA1
D-Glucose is linked to rcsC/T1E_0991 [rcsC] (relation type not given)
csrA-2/T1E_3894 [csrA]/T1E_1472 [csrA] => lemA
lemA -> repB/T1E_2676 [uvrY] (phosphorylation)
Copper is linked to irlS/copS/T1E_2812 [cusS] (relation type not given)
irlS/copS/T1E_2812 [cusS] -> czcR group (czcR, copR, T1E_2811 [cusR], T1E_4698 [cusR]) (phosphorylation)
bvgS -> bvgA/T1E_5203 [evgA]/T1E_3237 [evgA] (phosphorylation)
L-Noradrenaline/L-Adrenaline -> rssA/T1E_0456 [qseC]
rssA/T1E_0456 [qseC] -> qseB/T1E_2717 [qseB] (phosphorylation)
qseB/T1E_2717 [qseB] => hag; fliA; motA/T1E_1667 [motA]
Potassium cation -> kdpD
ygiY -> tctD (phosphorylation)
tctD => T1E_0273 [tctA]; T1E_0274 [tctB]; T1E_0275 [tctC]
T1E_3745 [pprB] => lpfC group (lpfC, fimD, T1E_5322 [cupE], T1E_5318 [cupE], T1E_5321 [cupE], T1E_5323 [cupE], T1E_5324 [cupE], T1E_5320 [fimC], T1E_5319 [fimD])
Nitrogen is linked to T1E_0179 [glnL] (relation type not given)
T1E_0179 [glnL] -> glnG (phosphorylation)
glnG => glnA group (glnA, puuA, glnT, T1E_4443 [glnA], T1E_4444 [glnA], T1E_1075 [glnA], T1E_1260 [glnA], T1E_4014 [glnA], T1E_5097 [glnA])
Succinate/(S)-Malate/L-Aspartate is linked to dctB (relation type not given)
dctB -> dctD/T1E_2500 [dctD] (phosphorylation)
dctD/T1E_2500 [dctD] => dctA2 group (dctA2, dctA, T1E_3616 [dctA], T1E_5396 [dctA], T1E_3607 [dctA])
kinB -> algB (phosphorylation)
algB => algD
rpoN => pilA
L-Noradrenaline/L-Adrenaline is linked to rssA/T1E_0456 [qseC] (relation type not given)
the complex of pilJ + T1E_1119 [chpA] + pilI -> pilG; pilH (phosphorylation)
the complex of T1E_2424 [cheA]/T1E_1676 [cheA] + aer group (aer, hylB, mcpB, bdlA, T1E_5165 [aer], T1E_5394 [aer], T1E_0391 [mcp], T1E_0589 [mcp], T1E_0832 [mcp], T1E_1783 [mcp], T1E_3552 [mcp], T1E_3555 [mcp], T1E_5402 [mcp], T1E_4536 [mcp], T1E_5737 [mcp], T1E_3202 [mcp], T1E_2307 [mcp], T1E_2393 [mcp], T1E_5205 [mcp], T1E_2475 [mcp], T1E_2476 [mcp]) + T1E_2096 [cheW] -> cheY; cheB2/cheB/T1E_4884 [cheBR]; cheV/T1E_5091 [cheV]/T1E_3276 [cheV] (phosphorylation)
cheB2/cheB/T1E_4884 [cheBR] -| aer group (demethylation)
cheR/T1E_0155 [cheR]/T1E_4884 [cheBR] -> aer group (methylation)
the complex of T1E_2864 [wspA] + T1E_2865 [wspB]/T1E_2867 [wspD] + frzE -> T1E_2870 [wspR]; T1E_2869 [wspF] (phosphorylation)
T1E_2869 [wspF] -| T1E_2864 [wspA] (demethylation)
T1E_2870 [wspR] is linked to 3',5'-Cyclic diGMP (relation type not given)
Fe-enterobactin is linked to pfeS/T1E_5748 [pfeS] (relation type not given)
pfeS/T1E_5748 [pfeS] -> pfeR/T1E_5749 [pfeR] (phosphorylation)
pfeR/T1E_5749 [pfeR] => pfeA
T1E_2866 [wspC] -> T1E_2864 [wspA] (methylation)
algR => algD
ntrC => T1E_2338 [flrB]
T1E_2338 [flrB] -> T1E_2337 [flrC] (phosphorylation)
rpoN => T1E_2338 [flrB]
rpoN => T1E_4500 [aauS]
T1E_4500 [aauS] -> T1E_4499 [aauR] (phosphorylation)
T1E_4499 [aauR] => ansA; gltL; gltK; gltJ; gltI
L-Glutamate is linked to T1E_4500 [aauS] (relation type not given)
T1E_1897 [regB] -> prrA (phosphorylation)
prrA => petA; petB; petC; fixN/T1E_0721 [ccoN]; T1E_0718 [ccoO]/T1E_0722 [ccoO]; T1E_0719 [ccoQ]/T1E_0723 [ccoQ]; T1E_0720 [ccoP]/T1E_0724 [ccoP]; cydA/T1E_0312 [cydA]; T1E_0311 [cydB]/T1E_0824 [cydB]
dhkJ -> T1E_2328 [hptB] (phosphorylation)
T1E_2328 [hptB] -> T1E_2329 [hsbR] (phosphorylation)
T1E_2329 [hsbR] -| T1E_2330 [hsbA] (phosphorylation)
T1E_2330 [hsbA] -| T1E_5093 [flgM]
T1E_5093 [flgM] -| fliA
luxQ -> T1E_2328 [hptB] (phosphorylation)
T1E_2668 [two-component system, sensor histidine kinase] -> T1E_2328 [hptB] (phosphorylation)

## Genes
phoR (T1E_3993): Phosphate regulon sensor protein phoR [K07636; EC 2.7.13.3]
phoB (T1E_3994): winged helix family two component [K07657]
T1E_0340: OmpA/MotB domain-containing protein [K02040]
T1E_3985: phosphate binding protein [K02040]
pstS (T1E_2660): phosphate ABC transporter, periplasmic [K02040]
phoQ (T1E_4026): integral membrane sensor signal transduction [K07637; EC 2.7.13.3]
phoP (T1E_4027): two component transcriptional regulator [K07660]
T1E_2969: integral membrane sensor signal transduction [K07638; EC 2.7.13.3]
T1E_2970: osmolarity response regulator [K07659]
T1E_4071: winged helix family two component [K07662]
T1E_4031: integral membrane sensor signal transduction [K07639; EC 2.7.13.3]
T1E_4032: two component transcriptional regulator [K07661]
htrA1 (T1E_0289): protease Do [K04771; EC 3.4.21.107]
creC (T1E_3535): sensory histidine kinase CreC [K07641; EC 2.7.13.3]
creB (T1E_3536): DNA-binding response regulator CreB [K07663]
mdtA (T1E_2276): RND family efflux transporter MFP subunit [K07799]
yegN (T1E_2277): Multidrug resistance protein mdtB [K07788]
T1E_2278: Multidrug resistance protein mdtC [K07789]
irlS (T1E_0296): heavy metal sensor signal transduction histidine [K07644; EC 2.7.13.3]
copS (T1E_1232): heavy metal sensor signal transduction histidine [K07644; EC 2.7.13.3]
T1E_2812: sensor histidine kinase [K07644; EC 2.7.13.3]
czcR (T1E_0297): DNA-binding response regulator CzrR [K07665]
T1E_2811: DNA-binding response regulator CzrR [K07665]
T1E_4698: DNA-binding heavy metal response regulator, puta [K07665]
copR (T1E_1233): two component heavy metal response [K07665]
rssA (T1E_2718): sensor histidine kinase [K07645; EC 2.7.13.3]
T1E_0456: integral membrane sensor signal transduction [K07645; EC 2.7.13.3]
T1E_2717: two component transcriptional regulator [K07666]
qseB (T1E_0457): winged helix family two component [K07666]
hag (T1E_2344): flagellin [K02406]
fliA (T1E_2421): flagellar biosynthesis sigma factor [K02405]
motA (T1E_0609): flagellar motor protein MotA [K02556]
T1E_1667: flagellar motor protein [K02556]
kdpD (T1E_2367): osmosensitive K+ channel signal transduction [K07646; EC 2.7.13.3]
kdpA (T1E_2370): Potassium-transporting ATPase A chain [K01546]
kdpB (T1E_2369): Potassium-transporting ATPase B chain [K01547; EC 7.2.2.6]
kdpC (T1E_2368): Potassium-transporting ATPase C chain [K01548]
ygiY (T1E_0278): integral membrane sensor signal transduction [K07649; EC 2.7.13.3]
tctD (T1E_0277): two component transcriptional regulator [K07774]
T1E_0273: tricarboxylate transport protein TctA, putative [K07793]
T1E_0274: tricarboxylate transport protein TctB, putative [K07794]
T1E_0275: hypothetical protein [K07795]
T1E_4771: cytochrome oxidase assembly [K02259; EC 1.17.99.9]
dnaA (T1E_0871): Chromosomal replication initiator protein dnaA [K02313]
dhbF (T1E_1010): amino acid adenylation domain-containing protein [K03367; EC 6.1.1.13]
T1E_4041: hypothetical protein [K14205; EC 2.3.2.3]
T1E_2959: outer membrane porin [K18093; EC 3.4.21.-]
T1E_2758: outer membrane porin [K18093; EC 3.4.21.-]
T1E_5748: integral membrane sensor signal transduction [K19609; EC 2.7.13.3]
pfeS (T1E_3669): integral membrane sensor signal transduction [K19609; EC 2.7.13.3]
pfeR (T1E_3670): two component transcriptional regulator [K19610]
T1E_5749: two component transcriptional regulator [K19610]
pfeA (T1E_5409): Ferric enterobactin receptor [K19611]
algR (T1E_3777): LytTR family two component transcriptional regul [K08083]
algD (T1E_3168): GDP-mannose 6-dehydrogenase [K00066; EC 1.1.1.132]
T1E_2675: integral membrane sensor signal transduction [K07675; EC 2.7.13.3]
T1E_0991: multi-sensor hybrid histidine kinase [K07677; EC 2.7.13.3]
rcsC (T1E_0993): histidine kinase [K07677; EC 2.7.13.3]
rcsB (T1E_0990): two component LuxR family transcriptional regulator [K07687]
lemA (T1E_3671): Sensor protein gacS [K07678; EC 2.7.13.3]
repB (T1E_0041): DNA-binding response regulator GacA [K07689]
T1E_2676: two component LuxR family transcriptional regula [K07689]
T1E_3894: carbon storage regulator, CsrA [K03563]
T1E_1472: Carbon storage regulator-like protein [K03563]
csrA-2 (T1E_2398): Carbon storage regulator -like protein [K03563]
bvgS (T1E_3238): Virulence sensor protein bvgS [K07679; EC 2.7.13.3]
bvgS (T1E_5204): Hpt sensor hybrid histidine kinase [K07679; EC 2.7.13.3]
bvgA (T1E_1831): two component LuxR family transcriptional regulator [K07690]
T1E_5203: two component LuxR family transcriptional regulator [K07690]
T1E_3237: two component LuxR family transcriptional regulator [K07690]
T1E_0103: beta-lactamase [K01467; EC 3.5.2.6]
T1E_3745: LuxR family DNA-binding response regulator [K27077]
T1E_5322: spore coat U domain-containing protein [K27078]
T1E_5318: spore coat U domain protein [K27078]
T1E_5321: spore coat U domain-containing protein [K27078]
T1E_5323: spore coat U domain-containing protein [K27078]
T1E_5324: spore coat U domain protein [K27078]
T1E_5320: type 1 pili usher pathway chaperone CsuC [K07346]
lpfC (T1E_0987): fimbrial biogenesis outer membrane usher protein [K07347]
T1E_5319: fimbrial biogenesis outer membrane usher protein [K07347]
fimD (T1E_1505): fimbrial biogenesis outer membrane usher protein [K07347]
glnD (T1E_2563): [Protein-PII] uridylyltransferase [K00990; EC 2.7.7.59]
T1E_0179: signal transduction histidine kinase, nitrogen [K07708; EC 2.7.13.3]
glnG (T1E_0180): nitrogen metabolism transcriptional regulator Nt [K07712]
glnA (T1E_0178): Glutamine synthetase [K01915; EC 6.3.1.2]
T1E_4443: glutamate--putrescine ligase [K01915; EC 6.3.1.2]
T1E_4444: glutamine synthetase, putative [K01915; EC 6.3.1.2]
puuA (T1E_0852): glutamate--putrescine ligase [K01915; EC 6.3.1.2]
T1E_1075: glutamate--putrescine ligase [K01915; EC 6.3.1.2]
glnT (T1E_2050): glutamine synthetase, type III [K01915; EC 6.3.1.2]
T1E_1260: glutamine synthetase, putative [K01915; EC 6.3.1.2]
T1E_4014: glutamate--putrescine ligase [K01915; EC 6.3.1.2]
T1E_5097: glutamate--putrescine ligase [K01915; EC 6.3.1.2]
hydG (T1E_2114): two component, sigma54 specific, Fis family [K07713]
atoE (T1E_1101): short chain fatty acid transporter [K02106]
thio (T1E_0548): acetyl-CoA acetyltransferase [K00626; EC 2.3.1.9]
thlA (T1E_0149): beta-ketothiolase [K00626; EC 2.3.1.9]
fadI (T1E_3753): acetyl-CoA acetyltransferase [K00626; EC 2.3.1.9]
pkt3 (T1E_3602): acetyl-CoA acetyltransferase [K00626; EC 2.3.1.9]
dctB (T1E_0259): integral membrane sensor signal transduction [K10125; EC 2.7.13.3]
dctB (T1E_2501): integral membrane sensor signal transduction [K10125; EC 2.7.13.3]
dctD (T1E_0258): two component, sigma54 specific, Fis family [K10126]
T1E_2500: two component, sigma54 specific, transcriptional [K10126]
dctA2 (T1E_1254): sodium-dicarboxylate symporter [K11103]
T1E_3616: Na+/H+-dicarboxylate symporter [K11103]
dctA (T1E_4024): C4-dicarboxylate transport protein [K11103]
T1E_5396: C4-dicarboxylate transporter DctA [K11103]
T1E_3607: sodium-dicarboxylate symporter [K11103]
rpoN (T1E_5064): RNA polymerase sigma-54 factor [K03092]
pilA (T1E_0787): fimbrial protein pilin [K02650]
kinB (T1E_4749): multi-sensor signal transduction histidine kinase [K11383; EC 2.7.13.3]
algB (T1E_4748): Alginate biosynthesis transcriptional regulatory [K11384]
T1E_0155: MCP methyltransferase, CheR-type [K00575; EC 2.1.1.80]
cheR (T1E_5090): chemotaxis protein methyltransferase CheR [K00575; EC 2.1.1.80]
T1E_4884: signal transduction histidine kinase with CheB [K13924; EC 2.1.1.80, 3.1.1.61]
hylB (T1E_0225): methyl-accepting chemotaxis sensory transducer [K03406]
T1E_0391: methyl-accepting chemotaxis sensory transducer [K03406]
T1E_0589: methyl-accepting chemotaxis sensory transducer [K03406]
T1E_0832: methyl-accepting chemotaxis sensory transducer [K03406]
T1E_1783: methyl-accepting chemotaxis sensory transducer [K03406]
T1E_3552: methyl-accepting chemotaxis sensory transducer [K03406]
T1E_3555: methyl-accepting chemotaxis sensory transducer [K03406]
T1E_5402: methyl-accepting chemotaxis transducer [K03406]
T1E_4536: methyl-accepting chemotaxis sensory transducer [K03406]
mcpB (T1E_3755): methyl-accepting chemotaxis transducer [K03406]
bdlA (T1E_2106): methyl-accepting chemotaxis sensory transducer [K03406]
T1E_5737: methyl-accepting chemotaxis sensory transducer [K03406]
T1E_3202: methyl-accepting chemotaxis sensory transducer [K03406]
T1E_2307: methyl-accepting chemotaxis transducer [K03406]
T1E_2393: methyl-accepting chemotaxis sensory transducer [K03406]
T1E_5205: methyl-accepting chemotaxis sensory transducer [K03406]
T1E_2475: methyl-accepting chemotaxis sensory transducer [K03406]
T1E_2476: methyl-accepting chemotaxis sensory transducer [K03406]
aer (T1E_4090): methyl-accepting chemotaxis sensory transducer [K03776]
T1E_5165: methyl-accepting chemotaxis sensory transducer [K03776]
T1E_5394: methyl-accepting chemotaxis sensory transducer [K03776]
T1E_2096: purine-binding chemotaxis protein CheW [K03408]
T1E_2424: CheA signal transduction histidine kinase [K03407; EC 2.7.13.3]
T1E_1676: CheA signal transduction histidine kinase [K03407; EC 2.7.13.3]
cheY (T1E_2422): response regulator receiver protein [K03413]
cheB2 (T1E_0154): CheB methylesterase [K03412; EC 3.1.1.61, 3.5.1.44]
cheB (T1E_1668): Chemotaxis response regulator protein-glutamate [K03412; EC 3.1.1.61, 3.5.1.44]
cheV (T1E_0598): chemotaxis protein CheV [K03415]
T1E_5091: chemotaxis protein CheV [K03415]
T1E_3276: putative CheW protein [K03415]
pilJ (T1E_1117): Protein pilJ [K02660]
pilI (T1E_1116): putative CheW protein [K02659]
T1E_1119: CheA signal transduction histidine kinase [K06596]
pilG (T1E_1114): response regulator receiver protein [K02657]
pilH (T1E_1115): response regulator receiver protein [K02658]
T1E_1120: CheW domain-containing protein [K06598]
T1E_2866: protein-glutamate O-methyltransferase [K13486]
T1E_2864: methyl-accepting chemotaxis sensory transducer [K13487]
T1E_2865: CheW domain-containing protein [K13488]
T1E_2867: putative CheW protein [K13489]
frzE (T1E_2868): CheA signal transduction histidine kinase [K13490]
T1E_2869: Chemotaxis response regulator protein-glutamate [K13491; EC 3.1.1.61]
T1E_2870: response regulator receiver modulated [K11444; EC 2.7.7.65]
aphB (T1E_5325): multi-sensor signal transduction histidine kinase [K11354; EC 2.7.13.3]
ntrC (T1E_2339): sigma54 specific transcriptional regulator, Fis [K10941]
T1E_2338: PAS/PAC sensor signal transduction histidine kinase [K10942; EC 2.7.13.3]
T1E_2337: two component, sigma54 specific, Fis family [K10943]
T1E_4500: integral membrane sensor signal transduction histidine kinase [K17060; EC 2.7.13.3]
T1E_4499: two component, sigma54 specific, transcriptional [K17061]
gltL (T1E_4501): ABC transporter related protein [K10004; EC 7.4.2.1]
gltK (T1E_4502): polar amino acid ABC transporter, inner membrane [K10002]
gltJ (T1E_4503): polar amino acid ABC transporter, inner membrane [K10003]
gltI (T1E_4504): extracellular solute-binding protein [K10001]
ansA (T1E_3434): Glutaminase-asparaginase [K05597; EC 3.5.1.38]
vfr (T1E_5225): cAMP-regulatory protein [K10914]
T1E_3392: Glutaminase [K01425; EC 3.5.1.2]
T1E_1897: integral membrane sensor signal transduction [K15011; EC 2.7.13.3]
prrA (T1E_1898): two component Fis family transcriptional regulator [K15012]
petA (T1E_4337): ubiquinol-cytochrome c reductase, iron-sulfur su [K00411; EC 7.1.1.8]
petB (T1E_4338): cytochrome b/b6 domain-containing protein [K00412]
petC (T1E_4339): ubiquinol--cytochrome c reductase, cytochrome c1 [K00413]
fixN (T1E_0717): cytochrome c oxidase, cbb3-type, subunit I [K00404; EC 7.1.1.9]
T1E_0721: cytochrome c oxidase, cbb3-type, subunit I [K00404; EC 7.1.1.9]
T1E_0718: cytochrome c oxidase, cbb3-type, subunit II [K00405]
T1E_0722: cytochrome c oxidase, cbb3-type, subunit II [K00405]
T1E_0719: cytochrome c oxidase, cbb3-type, CcoQ subunit [K00407]
T1E_0723: Cbb3-type cytochrome oxidase component [K00407]
T1E_0720: cytochrome c oxidase, cbb3-type, subunit III [K00406]
T1E_0724: cytochrome c oxidase, cbb3-type, subunit III [K00406]
T1E_0312: hypothetical protein [K00425; EC 7.1.1.7]
cydA (T1E_0825): ubiquinol oxidase subunit I, cyanide insensitive [K00425; EC 7.1.1.7]
T1E_0311: cytochrome D oxidase subunit B [K00426; EC 7.1.1.7]
T1E_0824: cytochrome d ubiquinol oxidase, subunit II [K00426; EC 7.1.1.7]
T1E_3057: outer membrane efflux protein [K12340]
tolC (T1E_1188): TolC family type I secretion outer membrane protein [K12340]
T1E_1098: polysaccharide export protein [K01991]
T1E_1204: protein tyrosine phosphatase [K25307; EC 3.1.3.48]
rffE (T1E_3047): putative UDP-N-acetylglucosamine 2-epimerase [K01791; EC 5.1.3.14]
wecC (T1E_3046): UDP-glucose/GDP-mannose dehydratase-like protein [K02472; EC 1.1.1.336]
T1E_2201: RNA polymerase sigma factor [K23514]
T1E_2284: ECF subfamily RNA polymerase sigma-24 factor [K23514]
T1E_0092: ECF subfamily RNA polymerase sigma-24 factor [K23514]
T1E_4602: ECF subfamily RNA polymerase sigma-24 factor [K23514]
T1E_0481: ECF subfamily RNA polymerase sigma-24 factor [K23514]
fecI (T1E_0066): ECF subfamily RNA polymerase sigma-24 factor [K23514]
T1E_0482: anti-FecI sigma factor, FecR [K07165]
fecR (T1E_0065): anti-FecI sigma factor, FecR [K07165]
T1E_2309: anti-FecI sigma factor, FecR [K07165]
T1E_2202: anti-FecI sigma factor, FecR [K07165]
T1E_1984: anti-FecI sigma factor, FecR [K07165]
T1E_1569: anti-FecI sigma factor, FecR [K07165]
T1E_4603: anti-FecI sigma factor, FecR [K07165]
T1E_5137: anti-FecI sigma factor, FecR [K07165]
T1E_2285: anti-FecI sigma factor, FecR [K07165]
T1E_0093: anti-FecI sigma factor, FecR [K07165]
dhkJ (T1E_1489): histidine kinase [K20973; EC 2.7.13.3]
luxQ (T1E_2381): integral membrane sensor hybrid histidine kinase [K20974; EC 2.7.13.3]
T1E_2668: PAS/PAC sensor hybrid histidine kinase [K20975; EC 2.7.13.3]
T1E_2328: Hpt protein [K20976]
T1E_2329: hypothetical protein [K20977]
T1E_2330: anti-sigma-factor antagonist [K20978]
T1E_5093: anti-sigma-28 factor, FlgM [K02398]
